L-isoleucine biosynthesis in Amycolatopsis eburnea

Class: Amino-acid biosynthesis. Proteins placed by automatic annotation (unreviewed entries).

Sub-pathway: 2-oxobutanoate from L-threonine
Step 1 of 1: threonine ammonia-lyase (EC 4.3.1.19). Genes: ilvA (EIY87_04105, A0A3R9FBC3)
  L-threonine = 2-oxobutanoate + NH4(+) [RHEA:22108]

Sub-pathway: L-isoleucine from 2-oxobutanoate
Step 1 of 4: acetolactate synthase (EC 2.2.1.6). Genes: gcl (EIY87_46925, A0A3R9DPA2), ilvN (EIY87_04375, A0A3R9E554), EIY87_04370 (A0A3R9E8L0)
  2 pyruvate + H(+) = (2S)-2-acetolactate + CO2 [RHEA:25249]
Step 2 of 4: ketol-acid reductoisomerase (NADP(+)) (EC 1.1.1.86); ketol-acid reductoisomerase [NAD(P)(+)] (EC 1.1.1.383). Genes: ilvC (EIY87_04380, A0A3R9EX53)
  (2R)-2,3-dihydroxy-3-methylbutanoate + NADP(+) = (2S)-2-acetolactate + NADPH + H(+) [RHEA:22068]
  (2R,3R)-2,3-dihydroxy-3-methylpentanoate + NADP(+) = (S)-2-ethyl-2-hydroxy-3-oxobutanoate + NADPH + H(+) [RHEA:13493]
Step 3 of 4: dihydroxy-acid dehydratase (EC 4.2.1.9). Genes: ilvD (EIY87_04360, A0A3R9FST8), ilvD (EIY87_30215, A0A427T5E0)
  (2R)-2,3-dihydroxy-3-methylbutanoate = 3-methyl-2-oxobutanoate + H2O [RHEA:24809]
  (2R,3R)-2,3-dihydroxy-3-methylpentanoate = (S)-3-methyl-2-oxopentanoate + H2O [RHEA:27694]
Step 4 of 4: branched-chain-amino-acid transaminase (EC 2.6.1.42). Genes: EIY87_07500 (A0A427THR5)
  L-isoleucine + 2-oxoglutarate = (S)-3-methyl-2-oxopentanoate + L-glutamate [RHEA:24801]
  L-leucine + 2-oxoglutarate = 4-methyl-2-oxopentanoate + L-glutamate [RHEA:18321]
  L-valine + 2-oxoglutarate = 3-methyl-2-oxobutanoate + L-glutamate [RHEA:24813]
Step 4 of 4: branched-chain-amino-acid transaminase (EC 2.6.1.42). Genes: EIY87_30475 (A0A427T4W8)
  L-isoleucine + 2-oxoglutarate = (S)-3-methyl-2-oxopentanoate + L-glutamate [RHEA:24801]
  L-valine + 2-oxoglutarate = 3-methyl-2-oxobutanoate + L-glutamate [RHEA:24813]
  L-leucine + 2-oxoglutarate = 4-methyl-2-oxopentanoate + L-glutamate [RHEA:18321]

Not placed at a step:
Other members. Genes: EIY87_26610 (A0A3R9DTT6)
